S-adenosyl-L-methionine cycle II

Organism: Salvia miltiorrhiza Bunge
Source: RedsageCyc enzyme list, placed on PMN pathways by enzyme name (computationally predicted pathway/genome database)

Steps:
1. ATP + L-methionine + H2O => S-adenosyl-L-methionine + phosphate + diphosphate (EC 2.5.1.6; S-ADENMETSYN-RXN)
   enzyme: methionine adenosyltransferase, encoded by SMIL_00025630, SMIL_00026525, SMIL_00025698, SMIL_00013403, SMIL_00021664, SMIL_00012177
   follows step 4
2. S-adenosyl-L-methionine + a demethylated methyl acceptor => S-adenosyl-L-homocysteine + a methylated methyl acceptor + H+ (EC 2.1.1; RXN-7605)
   no enzyme is linked to this step in the database
3. S-adenosyl-L-homocysteine + H2O => L-homocysteine + adenosine (EC 3.3.1.1; ADENOSYLHOMOCYSTEINASE-RXN)
   enzyme: adenosylhomocysteinase, encoded by SMIL_00027231, SMIL_00015179
4. 5-methyltetrahydropteroyl tri-L-glutamate + L-homocysteine => tetrahydropteroyl tri-L-glutamate + L-methionine (EC 2.1.1.14; HOMOCYSMET-RXN)
   enzyme: cobalamin-independent homocysteine transmethylase, encoded by SMIL_00005360

Genes (9): SMIL_00025630, SMIL_00026525, SMIL_00025698, SMIL_00013403, SMIL_00021664, SMIL_00012177, SMIL_00027231, SMIL_00015179, SMIL_00005360

Identifier: PWY-5041
Synonyms: activated methyl cycle; SAM cycle
Pathway class: S-adenosyl-L-methionine Biosynthesis
Evidence in the reference record: computational

Summary (from the reference record of this pathway):
About 20% of methionine is used as a building block of proteins, and the rest of the methionine pool is converted to S-adenosyl-L-methionine (SAM) which is a methyl donor used for many cellular transmethylation reactions. Utilization of the methyl group of SAM is coupled by recycling of the homocysteinyl moiety and regeneration of methionine via the S-adenosyl-L-methionine cycle II (SAM cycle), also known as the activated methyl cycle. Within the SAM cycle, upon donating the methyl group, SAM is converted to S-adenosyl-L-homocysteine (SAH). SAH is then hydrolyzed to homocysteine by SAH hydrolase. The SAH hydrolase reaction is reversible and the equilibrium favors the synthesis of SAH not the hydrolysis of SAH. Thus removal of the hydrolysis products, homocysteine and adenosine, is critical to continual the SAM cycle, which is achieved by metabolizing homocysteine to methione via methione synthase. SAM is then regenerated from methionine to finish the cycle. The pathway is believed to occur universally in many organisms and is located in the cytosol[PMID 15024005]. The SAM cycle was shown to operate in young tea leaves where caffeine biosynthesis also occurs. The methyl group donated by SAM and the adenosine released from SAH were both incorporated to caffeine [PMID 11418110]. The methyl group is used in the three N-methylation steps of caffeine biosynthesis, whereas adenosine is one of the sources of the purine ring of caffeine.
